Protoheme biosynthesis in Thermovibrio guaymasensis

Class: Porphyrin-containing compound metabolism. Proteins placed by automatic annotation (unreviewed entries).

Sub-pathway: protoheme from protoporphyrin-IX
Step 1 of 1: protoporphyrin ferrochelatase (EC 4.98.1.1); coproporphyrin ferrochelatase (EC 4.99.1.9). Genes: hemH (C7457_0843, A0A420W9J0)
  heme b + 2 H(+) = protoporphyrin IX + Fe(2+) [RHEA:22584]
  Fe-coproporphyrin III + 2 H(+) = coproporphyrin III + Fe(2+) [RHEA:49572]

Not placed at a step:
Member: coproporphyrinogen III oxidase (coproporphyrin-forming) (EC 1.3.3.15). Genes: C7457_0844 (A0A420W9K6)
  coproporphyrinogen III + 3 O2 = coproporphyrin III + 3 H2O2 [RHEA:43436]
